Pathway: Arginine biosynthesis - Streptococcus lactarius
KEGG pathway slat00220
Organism: Streptococcus lactarius (Prokaryotes > Bacteria > Bacilli > Streptococcus)
Projected from a reference pathway through KEGG orthologs, so not all of it need apply to this organism.
Class: Metabolism > Amino acid metabolism

Ornithine-ammonia cycle (module M00978, partly present):
1) Ammonia => L-Glutamine. ATP + L-Glutamate + Ammonia <=> ADP + Orthophosphate + L-Glutamine (R00253, EC 6.3.1.2). Catalysed by glutamine synthetase: glnA (J4854_09305).
2) L-Glutamine => Carbamoyl phosphate. 2 ATP + L-Glutamine + HCO3- + H2O <=> 2 ADP + Orthophosphate + L-Glutamate + Carbamoyl phosphate (R00575, EC 6.3.5.5). Catalysed by carbamoyl-phosphate synthase large subunit: carB (J4854_00730), J4854_06220; carbamoyl-phosphate synthase small subunit: carA (J4854_00725), J4854_06225.
3) Carbamoyl phosphate => L-Citrulline. Carbamoyl phosphate + L-Ornithine <=> Orthophosphate + L-Citrulline (R01398, EC 2.1.3.3). Catalysed by ornithine carbamoyltransferase: argF (J4854_03710).
4) L-Citrulline => N-(L-Arginino)succinate. ATP + L-Citrulline + L-Aspartate <=> AMP + Diphosphate + N-(L-Arginino)succinate (R01954, EC 6.3.4.5). Catalysed by argininosuccinate synthase: J4854_06810.
5) N-(L-Arginino)succinate => L-Arginine. Reaction R01086. No gene is listed for this step.
6) L-Arginine => CO2 + Ammonia. Reaction R13308. No gene is listed for this step.

Further reactions:
* Ammonia <=> Carbamoyl phosphate. ATP + Ammonia + HCO3- <=> ADP + Carbamoyl phosphate + H2O (R00150, EC 2.7.2.2). Catalysed by carbamate kinase: arcC (J4854_03715).
* L-Glutamate <=> Ammonia. L-Glutamate + NADP+ + H2O <=> 2-Oxoglutarate + Ammonia + NADPH + H+ (R00248, EC 1.4.1.4). Catalysed by glutamate dehydrogenase (NADP+): gdhA (J4854_09045).
* L-Arginine <=> L-Citrulline. L-Arginine + H2O <=> L-Citrulline + Ammonia (R00552, EC 3.5.3.6). Catalysed by arginine deiminase: arcA (J4854_03705).
* L-Glutamine => Ammonia. L-Glutamine + H2O <=> L-Glutamate + Ammonia (R00256, EC 6.3.5.5). Catalysed by carbamoyl-phosphate synthase large subunit: carB, J4854_06220; carbamoyl-phosphate synthase small subunit: carA, J4854_06225.
* 2-Oxoglutarate => L-Glutamate. L-Alanine + 2-Oxoglutarate <=> Pyruvate + L-Glutamate (R00258, EC 2.6.1.2). Catalysed by alanine-synthesizing transaminase: J4854_08455.
